Organism: Humulus lupulus
Source: HopCyc enzyme list, placed on PMN pathways by enzyme name (computationally predicted pathway/genome database)

Steps:
1. H2O + D-myo-inositol (1,4,5)-trisphosphate => D-myo-inositol (1,4)-bisphosphate + phosphate (EC 3.1.3.56)
   enzyme: Ins(1,4,5)P3 5-phosphatase, encoded by 001587F.G4, 000799F.G5, 001639F.G16, 004527F.G21
2. D-myo-inositol (1,4)-bisphosphate + H2O => phosphate + 1D-myo-inositol 4-monophosphate (EC 3.1.3.57)
   enzyme: inositol 1,4-bisphosphate 1-phosphatase, encoded by 002778F.G7, 003232F.G4
3. 1D-myo-inositol 4-monophosphate + H2O => myo-inositol + phosphate (EC 3.1.3.25)
   no enzyme is linked to this step in the database

Genes (6): 001587F.G4, 000799F.G5, 001639F.G16, 004527F.G21, 002778F.G7, 003232F.G4

Pathway name: D-myo-inositol (1,4,5)-trisphosphate degradation

Identifier: PWY-6363
Pathway class: Cyclitol Degradation
Linked pathways: myo-inositol -> 3-phosphoinositide biosynthesis -> D-myo-inositol (1,4,5)-trisphosphate biosynthesis; D-myo-inositol (1,4,5)-trisphosphate -> D-myo-inositol (1,4,5)-trisphosphate biosynthesis
Evidence in the reference record: computational

Summary (from the reference record of this pathway):
Summary from MetaCyc: D-myo-inositol (1,4,5)-trisphosphate is a secondary messenger molecule used in signal transduction and lipid signaling in eukaryotic cells. It mediates the biological response of a large number of hormones and neurotransmitters in target cells by regulating calcium release from intracellular stores. D-myo-inositol (1,4,5)-trisphosphate is synthesized by hydrolysis of phosphatidylinositol 4,5-bisphosphate (PIP2), a phospholipid that is located in the plasma membrane, by the action of phospholipase C, as described in D-myo-inositol (1,4,5)-trisphosphate biosynthesis. Once formed, the levels of D-myo-inositol (1,4,5)-trisphosphate are tightly regulated by two mechanisms. In the first mechanism, which is described in this pathway, the compound is dephosphorylated in three successive steps, via D-myo-inositol (1,4)-bisphosphate and 1D-myo-inositol 4-monophosphate [PMID 6285891, 6095097], providing myo-inositol that can be recycled to the plasma membrane as posphatidylinositol. In the second mechanism, D-myo-inositol (1,4,5)-trisphosphate is phosphorylated further to generate additional phosphoinositol compounds, many of which play key roles in various cellular processes (see D-myo-inositol (1,3,4)-trisphosphate biosynthesis).
